NAD(+) biosynthesis in Maribellus luteus

Class: Cofactor biosynthesis. Proteins placed by automatic annotation (unreviewed entries).

Sub-pathway: iminoaspartate from L-aspartate (oxidase route)
Step 1 of 1: L-aspartate oxidase (EC 1.4.3.16). Genes: nadB (D1614_03905, A0A399T6U6)
  L-aspartate + O2 = iminosuccinate + H2O2 [RHEA:25876]

Sub-pathway: nicotinate D-ribonucleotide from nicotinate
Step 1 of 1: nicotinate phosphoribosyltransferase (EC 6.3.4.21). Genes: D1614_20355 (A0A399SUJ3)
  5-phospho-alpha-D-ribose 1-diphosphate + nicotinate + ATP + H2O = nicotinate beta-D-ribonucleotide + ADP + phosphate + diphosphate [RHEA:36163]

Sub-pathway: quinolinate from iminoaspartate
Step 1 of 1: quinolinate synthase (EC 2.5.1.72). Genes: nadA (D1614_08750, A0A399SX19)
  iminosuccinate + dihydroxyacetone phosphate = quinolinate + phosphate + 2 H2O + H(+) [RHEA:25888]

Sub-pathway: nicotinate D-ribonucleotide from quinolinate
Step 1 of 1: nicotinate-nucleotide diphosphorylase (carboxylating) (EC 2.4.2.19). Genes: nadC (D1614_03900, A0A399T0Q6)
  nicotinate beta-D-ribonucleotide + CO2 + diphosphate = quinolinate + 5-phospho-alpha-D-ribose 1-diphosphate + 2 H(+) [RHEA:12733]

Sub-pathway: deamido-NAD(+) from nicotinate D-ribonucleotide
Step 1 of 1: nicotinate-nucleotide adenylyltransferase (EC 2.7.7.18). Genes: nadD (D1614_07055, A0A399T395)
  nicotinate beta-D-ribonucleotide + ATP + H(+) = deamido-NAD(+) + diphosphate [RHEA:22860]

Sub-pathway: NAD(+) from deamido-NAD(+) (L-Gln route)
Step 1 of 1: NAD(+) synthase (glutamine-hydrolyzing) (EC 6.3.5.1). Genes: nadE (D1614_17005, A0A399SXG2)
  deamido-NAD(+) + L-glutamine + ATP + H2O = L-glutamate + AMP + diphosphate + NAD(+) + H(+) [RHEA:24384]
